L-serine biosynthesis in Limimaricola cinnabarinus

Class: Amino-acid biosynthesis. Proteins placed by automatic annotation (unreviewed entries).

Sub-pathway: L-serine from 3-phospho-D-glycerate
Step 1 of 3: phosphoglycerate dehydrogenase (EC 1.1.1.95). Genes: CJ301_06500 (A0A2G1MHZ0)
  (2R)-3-phosphoglycerate + NAD(+) = 3-phosphooxypyruvate + NADH + H(+) [RHEA:12641]
Step 2 of 3: phosphoserine transaminase (EC 2.6.1.52). Genes: CJ301_06495 (A0A2G1MHZ8)
  O-phospho-L-serine + 2-oxoglutarate = 3-phosphooxypyruvate + L-glutamate [RHEA:14329]
Step 3 of 3: phosphoserine phosphatase (EC 3.1.3.3). Genes: serB (CJ301_06490, A0A2G1MI49)
  O-phospho-L-serine + H2O = L-serine + phosphate [RHEA:21208]
  O-phospho-D-serine + H2O = D-serine + phosphate [RHEA:24873]
